MapMan bin: Cytoskeleton organisation > cytoskeleton-plasma membrane-cell wall interface > microtubule - plasma membrane linkage regulator (IQD13)
Species: Salvia bowleyana
Database: MapMan bin assignment (PLAZA 5.0)
Identifier: 20.6.2
Parent bin: Cytoskeleton organisation > cytoskeleton-plasma membrane-cell wall interface

Genes assigned to this bin (1):
- SalBow3G3788
